Serine biosynthesis in Parascardovia denticolens DSM 10105 JCM 12538

Genome GCF_001042675.1 (Actinomycetota); 1 of 4 orthologous groups present.

- SerA, Phosphoglycerate dehydrogenase (COG0111; EC 1.1.1.95): PSDT_RS03130 (WP_006290509.1, 368 aa)
Not found in this genome: SerC (COG1932), SerB (COG0560), GlyA (COG0112)
